Pentose phosphate pathway - Dolosigranulum pigrum
KEGG pathway dpm00030
Organism: Dolosigranulum pigrum (Prokaryotes > Bacteria > Bacilli > Dolosigranulum)
The steps and any description are KEGG's general ones. This genome's genes are matched to them by orthology.
Class: Metabolism > Carbohydrate metabolism

Pentose phosphate pathway (Pentose phosphate cycle) (module M00004, complete in this genome):
(1) beta-D-Glucose 6-phosphate => D-Glucono-1,5-lactone 6-phosphate. beta-D-Glucose 6-phosphate + NADP+ <=> D-Glucono-1,5-lactone 6-phosphate + NADPH + H+ (R02736, EC 1.1.1.363, 1.1.1.49). Catalysed by glucose-6-phosphate 1-dehydrogenase: FNV33_04750. Alternatively: beta-D-Glucose 6-phosphate + NAD+ <=> D-Glucono-1,5-lactone 6-phosphate + NADH + H+ (R10907, EC 1.1.1.363). Catalysed by glucose-6-phosphate 1-dehydrogenase: FNV33_04750.
(2) D-Glucono-1,5-lactone 6-phosphate => 6-Phospho-D-gluconate. D-Glucono-1,5-lactone 6-phosphate + H2O <=> 6-Phospho-D-gluconate (R02035, EC 3.1.1.31). Catalysed by 6-phosphogluconolactonase: FNV33_01780.
(3) 6-Phospho-D-gluconate => D-Ribulose 5-phosphate. 6-Phospho-D-gluconate + NADP+ <=> D-Ribulose 5-phosphate + CO2 + NADPH + H+ (R01528, EC 1.1.1.44). Catalysed by 6-phosphogluconate dehydrogenase: gndA (FNV33_05435). Alternatively: 6-Phospho-D-gluconate + NAD+ <=> D-Ribulose 5-phosphate + CO2 + NADH + H+ (R10221, EC 1.1.1.343). Catalysed by 6-phosphogluconate dehydrogenase: gndA.
(4) D-Ribulose 5-phosphate <=> D-Xylulose 5-phosphate (R01529, EC 5.1.3.1). Catalysed by ribulose-phosphate 3-epimerase: FNV33_03620.
(5) From the product of step 3: D-Ribulose 5-phosphate <=> D-Ribose 5-phosphate. D-Ribose 5-phosphate <=> D-Ribulose 5-phosphate (R01056, EC 5.3.1.6). Catalysed by ribose 5-phosphate isomerase A: rpiA (FNV33_07580).
(6) D-Ribose 5-phosphate + D-Xylulose 5-phosphate <=> Sedoheptulose 7-phosphate + D-Glyceraldehyde 3-phosphate. Sedoheptulose 7-phosphate + D-Glyceraldehyde 3-phosphate <=> D-Ribose 5-phosphate + D-Xylulose 5-phosphate (R01641, EC 2.2.1.1). Catalysed by transketolase: tkt (FNV33_06095).
(7) Sedoheptulose 7-phosphate + D-Glyceraldehyde 3-phosphate <=> D-Erythrose 4-phosphate + D-Fructose 6-phosphate (R08575, EC 2.2.1.2). Catalysed by transaldolase: FNV33_02210.
(8) D-Erythrose 4-phosphate + D-Xylulose 5-phosphate <=> D-Fructose 6-phosphate + D-Glyceraldehyde 3-phosphate. D-Fructose 6-phosphate + D-Glyceraldehyde 3-phosphate <=> D-Erythrose 4-phosphate + D-Xylulose 5-phosphate (R01067, EC 2.2.1.1). Catalysed by transketolase: tkt.
(9) D-Fructose 6-phosphate <=> alpha-D-Glucose 6-phosphate. alpha-D-Glucose 6-phosphate <=> D-Fructose 6-phosphate (R13199, EC 5.3.1.9). Catalysed by glucose-6-phosphate isomerase: FNV33_06930.
(10) alpha-D-Glucose 6-phosphate <=> beta-D-Glucose 6-phosphate (R02739, EC 5.3.1.9). Catalysed by glucose-6-phosphate isomerase: FNV33_06930.

Further reactions:
- D-Fructose 6-phosphate => D-Fructose 1,6-bisphosphate. ATP + D-Fructose 6-phosphate <=> ADP + D-Fructose 1,6-bisphosphate (R00756, EC 2.7.1.11). Catalysed by 6-phosphofructokinase 1: pfkA (FNV33_06270).
- D-Ribose 5-phosphate <=> 5-Phospho-alpha-D-ribose 1-diphosphate. ATP + D-Ribose 5-phosphate <=> AMP + 5-Phospho-alpha-D-ribose 1-diphosphate (R01049, EC 2.7.6.1). Catalysed by ribose-phosphate pyrophosphokinase: FNV33_02590.
- alpha-D-Glucose 6-phosphate <=> beta-D-Fructose 6-phosphate (R02740, EC 5.3.1.9). Catalysed by glucose-6-phosphate isomerase: FNV33_06930.
- D-Ribose <=> D-Ribose 5-phosphate. ATP + D-Ribose <=> ADP + D-Ribose 5-phosphate (R01051, EC 2.7.1.15). Catalysed by ribokinase: rbsK (FNV33_06540).
- alpha-D-Ribose 1-phosphate <=> D-Ribose 5-phosphate (R01057, EC 5.4.2.2, 5.4.2.7). Catalysed by phosphoglucomutase: FNV33_03890; phosphopentomutase: deoB (FNV33_06245).
- 2-Deoxy-D-ribose 1-phosphate <=> 2-Deoxy-D-ribose 5-phosphate (R02749, EC 5.4.2.7). Catalysed by phosphopentomutase: deoB.
- 2-Deoxy-D-ribose 5-phosphate <=> D-Glyceraldehyde 3-phosphate. 2-Deoxy-D-ribose 5-phosphate <=> D-Glyceraldehyde 3-phosphate + Acetaldehyde (R01066, EC 4.1.2.4). Catalysed by deoxyribose-phosphate aldolase: deoC (FNV33_04290).
- Deoxyribose <=> 2-Deoxy-D-ribose 5-phosphate. 2-Deoxy-D-ribose 5-phosphate + ADP <=> Deoxyribose + ATP (R02750, EC 2.7.1.15). Catalysed by ribokinase: rbsK.

Modules complete in this genome:
- Pentose phosphate pathway (Pentose phosphate cycle) (M00004)
- PRPP biosynthesis, ribose-5P => PRPP (M00005)
- Pentose phosphate pathway, oxidative phase, glucose-6P => ribulose-5P (M00006)
- Pentose phosphate pathway, non-oxidative phase, fructose-6P => ribose-5P (M00007)
